Glycine betaine biosynthesis III

Organism: Nicotiana attenuata
Source: Plant Reactome R-NAT-1119579

Inferred computationally, by protein orthology, from the curated rice pathway; names of forms and residue numbers follow that pathway's proteins.

Part of: Amino acid biosynthesis

Steps:

Step 1: betaine-aldehyde dehydrogenase
Inputs: BETALD + NAD+ + H2O
Outputs: BET + NADH
Takes place in: chloroplast
Enzyme or catalyst: Homologues of BADH2, betaine-aldehyde dehydrogenase (NAD+) activity (EC 1.2.1.8)
Where:
  BETALD = betaine aldehyde
  BET = glycine betaine
  Homologues of BADH2 = any of LOC109231008, ALDH10A8

Genes (2): ALDH10A8, LOC109231008